Organism: Aquilegia oxysepala
Source: MapMan bin assignment (PLAZA 5.0)

Subcluster B (2):
Aqoxy5G03382, Aqoxy1G01845

Subcluster D (1):
Aqoxy1G01935

Subcluster E (2):
Aqoxy2G00880, Aqoxy4G02549

Subcluster G (1):
Aqoxy4G02253

Subcluster H/CPL1-2 (3):
Aqoxy4G01071, Aqoxy4G02609, Aqoxy1G02556

Subcluster H/CPL3-4 (7):
Aqoxy1G01869, Aqoxy2G02497, Aqoxy2G02665, Aqoxy3G01872, Aqoxy5G03182, Aqoxy7G02852, Aqoxy7G03438

Subcluster I (1):
Aqoxy3G03673

Subcluster J (1):
Aqoxy6G00135

MapMan bin: Protein modification > phosphorylation > protein aspartate phosphatase superfamily > FCP phosphatase families
Identifier: 18.4.26.1
Parent bin: Protein modification > phosphorylation > protein aspartate phosphatase superfamily
Child terms with annotated genes: Protein modification > phosphorylation > protein aspartate phosphatase superfamily > FCP phosphatase families > subcluster B phosphatase (2); Protein modification > phosphorylation > protein aspartate phosphatase superfamily > FCP phosphatase families > subcluster D phosphatase (1); Protein modification > phosphorylation > protein aspartate phosphatase superfamily > FCP phosphatase families > subcluster E phosphatase (2); Protein modification > phosphorylation > protein aspartate phosphatase superfamily > FCP phosphatase families > subcluster G phosphatase (1); Protein modification > phosphorylation > protein aspartate phosphatase superfamily > FCP phosphatase families > subcluster H/CPL1-2 phosphatase (3); Protein modification > phosphorylation > protein aspartate phosphatase superfamily > FCP phosphatase families > subcluster H/CPL3-4 phosphatase (7); Protein modification > phosphorylation > protein aspartate phosphatase superfamily > FCP phosphatase families > subcluster I phosphatase (1); Protein modification > phosphorylation > protein aspartate phosphatase superfamily > FCP phosphatase families > subcluster J phosphatase (1)
